# Protein homeostasis > proteolysis > metallopeptidase activities > M48 families > zinc metalloprotease (PGM48)

Organism: Prasinoderma coloniale
Source: MapMan bin assignment (PLAZA 5.0)

Genes assigned to this bin (2):
- PRCOL_00001739
- PRCOL_00005410

Identifier: 19.4.5.5.1
Parent bin: Protein homeostasis > proteolysis > metallopeptidase activities > M48 families
